EMBL GEMs Methylobacillus glycogenes JCM 2850: Transport, Outer Membrane
Organism: Methylobacillus glycogenes JCM 2850
18 reactions and 10 genes.
The model file names no subsystems; reactions are grouped by the subsystem or pathway that their identifiers have in BiGG, VMH, KEGG or MetaCyc, so a group may be only a fragment of its pathway.

- Choline sulfate [extracellular space] <=> Choline sulfate [periplasm]. CHOLS LPAREN ex RPAREN, no gene assigned.
- Chloramphenicol [periplasm] + H+ [periplasm] => H+ [cytosol] + Chloramphenicol [extracellular space]. Chloramphenicol transport via TolC system, encoded by WP_025871035.1 and WP_025871037.1 and WP_025871919.1.
- Dodecanoate (n-C12:0) [extracellular space] => Dodecanoate (n-C12:0) [periplasm]. Fatty acid (dodecanoate) transport via facilitated irreversible diffusion (extracellular to periplasm), encoded by WP_081775035.1.
- Fe-enterobactin [extracellular space] + H+ [periplasm] => H+ [cytosol] + Fe-enterobactin [periplasm]. Fe-enterobactin transport via ton system (extracellular), encoded by WP_025869398.1 and WP_025869400.1 and WP_025870140.1 and WP_025872527.1.
- Hexadecanoate (n-C16:0) [extracellular space] => Hexadecanoate (n-C16:0) [periplasm]. Hexadecanoate transport via facilitated irreversible diffusion (extracellular to periplasm), encoded by WP_081775035.1.
- Hexadecenoate (n-C16:1) [extracellular space] => Hexadecenoate (n-C16:1) [periplasm]. Hexadecenoate transport via facilitated irreversible diffusion (extracellular to periplasm), encoded by WP_081775035.1.
- KDO(2)-lipid IV(A) [periplasm] => KDO(2)-lipid IV(A) [extracellular space]. KDO(2)-lipid IV A transport via vector (periplasm to extracellular), no gene assigned.
- Octadecanoate (n-C18:0) [extracellular space] => Octadecanoate (n-C18:0) [periplasm]. Octadecanoate transport via facilitated irreversible diffusion (extracellular to periplasm), encoded by WP_081775035.1.
- Octadecenoate (n-C18:1) [extracellular space] => Octadecenoate (n-C18:1) [periplasm]. Octadecenoate (n-C18:1) transport via facilitated irreversible diffusion (extracellular to periplasm), encoded by WP_081775035.1.
- H+ [periplasm] + Salmochelin-S4-Fe-III [extracellular space] => H+ [cytosol] + Salmochelin-S4-Fe-III [periplasm]. Salmochelin S4 Fe III transport via ton system extracellular, encoded by (WP_025869398.1 and WP_025869400.1 and WP_025870140.1 and WP_025872527.1) or (WP_025869398.1 and WP_025869400.1 and WP_025870140.1 and WP_081775103.1).
- Toluene [extracellular space] <=> Toluene [periplasm]. Toluene  outer membrane porin transport, encoded by WP_036266518.1.
- Tetradecanoate (n-C14:0) [extracellular space] => Tetradecanoate (n-C14:0) [periplasm]. Tetradecanoate transport via facilitated irreversible diffusion (extracellular to periplasm), encoded by WP_081775035.1.
- Tetradecenoate (n-C14:1) [extracellular space] => Tetradecenoate (n-C14:1) [periplasm]. Tetradecenoate transport via facilitated irreversible diffusion (extracellular to periplasm), encoded by WP_081775035.1.
- Uridine [extracellular space] <=> Uridine [periplasm]. Uridine transport via diffusion (extracellular to periplasm), no gene assigned.
- Novobiocin [extracellular space] <=> Novobiocin [periplasm]. Novobiocin transport via diffusion (extracellular to periplasm), spontaneous (no gene).
- H+ [periplasm] + Novobiocin [periplasm] => H+ [cytosol] + Novobiocin [extracellular space]. Novobiocin transport via TolC system, encoded by WP_025871035.1 and WP_025871037.1 and WP_025871919.1.
- Rifampin [extracellular space] <=> Rifampin [periplasm]. Rifampin transport via diffusion (extracellular to periplasm), spontaneous (no gene).
- H+ [periplasm] + Rifampin [periplasm] => H+ [cytosol] + Rifampin [extracellular space]. Rifampin transport via TolC system, encoded by WP_025871035.1 and WP_025871037.1 and WP_025871919.1.

Genes: WP_025871035.1, WP_025871037.1, WP_025871919.1, WP_081775035.1, WP_025869398.1, WP_025869400.1, WP_025870140.1, WP_025872527.1, WP_081775103.1, WP_036266518.1